EMBL GEMs Actinomyces glycerinitolerans: Vitamins and Cofactor Biosynthesis
Organism: Actinomyces glycerinitolerans
3 reactions and 3 genes.
The model file names no subsystems; reactions are grouped by the subsystem or pathway that their identifiers have in BiGG, VMH, KEGG or MetaCyc, so a group may be only a fragment of its pathway.

reaction | equation | compartment | EC | gene rule | PMID
Acyl Carrier Protein Synthase | CoA + H2O => 2 H+ + Pantetheine 4'-phosphate + Adenosine 3',5'-bisphosphate | cytosol | 3.6.1.- | WP_073330994.1 | -
2C-methyl-D-erythritol 2,4 cyclodiphosphate dehydratase | 2-C-methyl-D-erythritol 2,4-cyclodiphosphate + H+ + Ferredoxin (reduced form 4:2) => 1-hydroxy-2-methyl-2-(E)-butenyl 4-diphosphate + H2O + Ferredoxin (oxidized form 4:2) | cytosol | - | WP_073332953.1 | -
Phosphopantothenate-cysteine ligase | D-4'-Phosphopantothenate + CTP + L-Cysteine => N-((R)-4-Phosphopantothenoyl)-L-cysteine + CDP + H+ + Phosphate | cytosol | 6.3.2.5 | WP_073332025.1 | -

Genes: WP_073330994.1, WP_073332953.1, WP_073332025.1